Pathway: DNA replication - Yinghuangia sp. ASG 101
KEGG pathway yia03030
Organism: Yinghuangia sp. ASG 101 (Prokaryotes > Bacteria > Actinomycetota > Yinghuangia)
Genes are placed on KEGG's reference pathway by orthology. The organism may not use every step.
Class: Genetic Information Processing > Replication and repair

A complex network of interacting proteins and enzymes is required for DNA replication. Generally, DNA replication follows a multistep enzymatic pathway. At the DNA replication fork, a DNA helicase (DnaB or MCM complex) precedes the DNA synthetic machinery and unwinds the duplex parental DNA in cooperation with the SSB or RPA. On the leading strand, replication occurs continuously in a 5 to 3 direction, whereas on the lagging strand, DNA replication occurs discontinuously by synthesis and joining of short Okazaki fragments. In prokaryotes, the leading strand replication apparatus consists of a DNA polymerase (pol III core), a sliding clamp (beta), and a clamp loader (gamma delta complex). The DNA primase (DnaG) is needed to form RNA primers. Normally, during replication of the lagging-strand DNA template, an RNA primer is removed either by an RNase H or by the 5 to 3 exonuclease activity of DNA pol I, and the DNA ligase joins the Okazaki fragments. In eukaryotes, three DNA polymerases (alpha, delta, and epsilon) have been identified. DNA primase forms a permanent complex with DNA polymerase alpha. PCNA and RFC function as a clamp and a clamp loader. FEN 1 and RNase H1 remove the RNA from the Okazaki fragments and DNA ligase I joins the DNA.

Genes
- ligA (LO772_11645): NAD-dependent DNA ligase LigA [K01972; EC 6.5.1.2]
- LO772_12515: AAA family ATPase [K02314; EC 5.6.2.3]
- LO772_18110: replicative DNA helicase [K02314; EC 5.6.2.3]
- dnaG (LO772_11205): DNA primase [K02316; EC 2.7.7.101]
- polA (LO772_24975): DNA polymerase I [K02335; EC 2.7.7.7]
- dnaE (LO772_00965): DNA polymerase III subunit alpha [K02337; EC 2.7.7.7]
- dnaE (LO772_24750): DNA polymerase III subunit alpha [K02337; EC 2.7.7.7]
- dnaN (LO772_17905): DNA polymerase III subunit beta [K02338; EC 2.7.7.7]
- holA (LO772_23365): DNA polymerase III subunit delta [K02340; EC 2.7.7.7]
- LO772_19325: DNA polymerase III subunit delta' [K02341; EC 2.7.7.7]
- LO772_00930: TerD family protein [K02342; EC 2.7.7.7]
- LO772_25055: 3'-5' exonuclease [K02342; EC 2.7.7.7]
- LO772_25420: DNA polymerase III subunit epsilon [K02342; EC 2.7.7.7]
- LO772_18975: DNA polymerase III subunit gamma and tau [K02343; EC 2.7.7.7]
- LO772_18080: single-stranded DNA-binding protein [K03111]
- LO772_22880: single-stranded DNA-binding protein [K03111]
- ssb (LO772_24520): single-stranded DNA-binding protein [K03111]
- LO772_10025: ribonuclease HII [K03470; EC 3.1.26.4]
- LO772_10515: bifunctional RNase H\/acid phosphatase [K22316; EC 3.1.26.4, 3.1.3.73]
